Target: Bnip1
Organism: Mus musculus (translated from human by orthology)
Identifier: Q6QD59
Protein name: Vesicle transport protein SEC20

Regulation collected from pathway and interaction resources:
- Rnf185 (E3 ubiquitin-protein ligase RNF185) activates Bnip1 [SIGNOR; PMID 21931693]
- Binding partners, no direction known: Napa [HINT, HPRD; PMID 30833792, 33961781, 35271311, 15272311]; Stx18 [HINT, HPRD; PMID 19369418, 33961781, 35271311, 15272311]